Organism: Candidatus Chryseopegocella kryptomonas. Proteins placed by automatic annotation (unreviewed entries).

Sub-pathway: protein N(6)-(lipoyl)lysine from octanoyl-[acyl-carrier-protein]
Step 1 of 2: lipoyl(octanoyl) transferase (EC 2.3.1.181). Genes: lipB (JGI23_01198, A0A0P1NT59)
  octanoyl-[ACP] + L-lysyl-[protein] = N(6)-octanoyl-L-lysyl-[protein] + holo-[ACP] + H(+) [RHEA:17665]
Step 2 of 2: lipoyl synthase (EC 2.8.1.8). Genes: lipA (JGI23_00215, A0A0P1MMY5)
  [[Fe-S] cluster scaffold protein carrying a second [4Fe-4S](2+) cluster] + N(6)-octanoyl-L-lysyl-[protein] + 2 oxidized [2Fe-2S]-[ferredoxin] + 2 S-adenosyl-L-methionine + 4 H(+) = [[Fe-S] cluster scaffold protein] + N(6)-[(R)-dihydrolipoyl]-L-lysyl-[protein] + 4 Fe(3+) + 2 hydrogen sulfide + 2 5'-deoxyadenosine + 2 L-methionine + 2 reduced [2Fe-2S]-[ferredoxin] [RHEA:16585]

Pathway: protein lipoylation via endogenous pathway (protein modification) in Candidatus Chryseopegocella kryptomonas.
